7-cyano-7-deazaguanine biosynthesis in Chitinophaga costaii

Class: Purine metabolism. Proteins placed by automatic annotation (unreviewed entries).

Member: 6-carboxytetrahydropterin synthase (EC 4.1.2.50). Genes: GA0116948_103276 (A0A1C4BVT2)
  7,8-dihydroneopterin 3'-triphosphate + H2O = 6-carboxy-5,6,7,8-tetrahydropterin + triphosphate + acetaldehyde + 2 H(+) [RHEA:27966]
Member: 7-carboxy-7-deazaguanine synthase (EC 4.3.99.3). Genes: queE (GA0116948_103296, A0A1C4BX53)
  6-carboxy-5,6,7,8-tetrahydropterin + H(+) = 7-carboxy-7-carbaguanine + NH4(+) [RHEA:27974]
